Redox homeostasis > enzymatic reactive oxygen scavenging > glutathione peroxidase
Quercus lobata, MapMan bin assignment (PLAZA 5.0)

Identifier: 10.2.3
Parent bin: Redox homeostasis > enzymatic reactive oxygen scavenging

Genes assigned to this bin (8):
LOC115971547 LOC115989724 QL02p018632 QL02p018704 QL10p048140 QL12p033544 QL12p033552 QL12p034230
